N-acetylmuramate degradation in Tunturiibacter empetritectus

Class: Amino-sugar metabolism. Proteins placed by automatic annotation (unreviewed entries).

Member: N-acetylmuramic acid 6-phosphate etherase (EC 4.2.1.126). Genes: murQ (HDF08_004120, A0A852VLF6)
  N-acetyl-D-muramate 6-phosphate + H2O = N-acetyl-D-glucosamine 6-phosphate + (R)-lactate [RHEA:26410]
Other members. Genes: murQ (HDF08_002164, A0A852VEU8)
